glutaryl-CoA degradation in Oribacterium sp. NK2B42
Subsystem of Oribacterium_sp._NK2B42_[OrispNK2B42_FD]-draft (thh32/MiMiC2), a genome-scale metabolic model of Oribacterium sp. NK2B42. It holds 21 reactions and 3 genes.

1. Acetyl-CoA:acetyl-CoA C-acetyltransferase, EC 2.3.1.16, 2.3.1.9
   2 Acetyl-CoA <=> CoA + Acetoacetyl-CoA  (cytosol)
   Genes: scaffold00035_1655_498

2. (S)-3-Hydroxybutanoyl-CoA:NAD+ oxidoreductase, EC 1.1.1.35
   NAD + (S)-3-Hydroxybutyryl-CoA <=> H+ + NADH + Acetoacetyl-CoA  (cytosol)
   Genes: scaffold00002_26389_27306

3. butanoyl-CoA:acetyl-CoA C-butanoyltransferase, EC 2.3.1.16
   Acetyl-CoA + Butyryl-CoA <=> CoA + 3-Oxohexanoyl-CoA  (cytosol)
   Genes: scaffold00035_1655_498

4. (S)-Hydroxyhexanoyl-CoA:NAD+ oxidoreductase, EC 1.1.1.35
   NAD + (S)-Hydroxyhexanoyl-CoA <=> H+ + NADH + 3-Oxohexanoyl-CoA  (cytosol)
   Genes: scaffold00002_26389_27306

5. (S)-3-Hydroxyhexadecanoyl-CoA:NAD+ oxidoreductase, EC 1.1.1.35
   NAD + (S)-3-Hydroxyhexadecanoyl-CoA <=> H+ + NADH + 3-Oxopalmitoyl-CoA  (cytosol)
   Genes: scaffold00002_26389_27306

6. (S)-3-Hydroxydodecanoyl-CoA:NAD+ oxidoreductase, EC 1.1.1.35
   NAD + (S)-3-Hydroxydodecanoyl-CoA <=> H+ + NADH + 3-Oxododecanoyl-CoA  (cytosol)
   Genes: scaffold00002_26389_27306

7. (S)-Hydroxydecanoyl-CoA:NAD+ oxidoreductase, EC 1.1.1.35
   NAD + (S)-Hydroxydecanoyl-CoA <=> H+ + NADH + 3-Oxodecanoyl-CoA  (cytosol)
   Genes: scaffold00002_26389_27306

8. (S)-Hydroxyoctanoyl-CoA:NAD+ oxidoreductase, EC 1.1.1.35
   NAD + (S)-Hydroxyoctanoyl-CoA <=> H+ + NADH + 3-Oxooctanoyl-CoA  (cytosol)
   Genes: scaffold00002_26389_27306

9. 3alpha,7alpha,24-trihydroxy-5beta-cholestanoyl-CoA:NAD+ oxidoreductase, EC 1.1.1.35
   NAD + 3alpha,7alpha,24-Trihydroxy-5beta-cholestanoyl-CoA <=> H+ + NADH + 3alpha,7alpha-Dihydroxy-5beta-24-oxocholestanoyl-CoA  (cytosol)
   Genes: scaffold00002_26389_27306

10. 3alpha,7alpha,12alpha,24-tetrahydroxy-5beta-cholestanoyl-CoA:NAD+ oxidoreductase, EC 1.1.1.35
   NAD + 3alpha,7alpha,12alpha,24-Tetrahydroxy-5beta-cholestanoyl-CoA <=> H+ + NADH + 3alpha,7alpha,12alpha-Trihydroxy-5beta-24-oxocholestanoyl-CoA  (cytosol)
   Genes: scaffold00002_26389_27306

11. 3alpha,7alpha,12alpha,24-tetrahydroxy-5beta-cholestanoyl-CoA:NAD+ oxidoreductase, EC 1.1.1.35
   NAD + (24R,25R)-3alpha,7alpha,12alpha,24-Tetrahydroxy-5beta-cholestan-26- oyl-CoA <=> H+ + NADH + 3alpha,7alpha,12alpha-Trihydroxy-5beta-24-oxocholestanoyl-CoA  (cytosol)
   Genes: scaffold00002_26389_27306

12. (3S)-3-Hydroxyacyl-CoA:NAD+ oxidoreductase, EC 1.1.1.35
   NAD + (Hydroxymethylphenyl)succinyl-CoA <=> H+ + NADH + Benzoylsuccinyl-CoA  (cytosol)
   Genes: scaffold00002_26389_27306

13. (S)-3-hydroxyacyl-CoA:NAD+ oxidoreductase, EC 1.1.1.157
   H+ + NADH + 3-Oxoadipyl-CoA => NAD + (3S)-3-Hydroxyadipyl-CoA  (cytosol)
   Genes: scaffold00002_26389_27306 or scaffold00061_8722_7895

14. (3S)-3-Hydroxyacyl-CoA:NAD+ oxidoreductase, EC 1.1.1.35
   NAD + (S)-3-Hydroxyacyl-CoA <=> H+ + NADH + 3-Oxoacyl-CoA  (cytosol)
   Genes: scaffold00002_26389_27306

15. (S)-3-Hydroxytetradecanoyl-CoA:NAD+ oxidoreductase, EC 1.1.1.35
   H+ + NADH + 3-Oxotetradecanoyl-CoA => NAD + (S)-3-Hydroxytetradecanoyl-CoA  (cytosol)
   Genes: scaffold00002_26389_27306

16. rxn07680, EC 1.1.1.35
   NAD + 3-Hydroxy-OPC8-CoA <=> H+ + NADH + 3-Oxo-OPC8-CoA  (cytosol)
   Genes: scaffold00002_26389_27306

17. rxn07684, EC 1.1.1.35
   NAD + 3-Hydroxy-OPC6-CoA <=> H+ + NADH + 3-Oxo-OPC6-CoA  (cytosol)
   Genes: scaffold00002_26389_27306

18. rxn07688, EC 1.1.1.35
   NAD + 3-Hydroxy-OPC4-CoA <=> H+ + NADH + 3-Oxo-OPC4-CoA  (cytosol)
   Genes: scaffold00002_26389_27306

19. 3-hydroxy-5-methylhex-4-enoyl-CoA:NAD+ oxidoreductase, EC 1.1.1.35
   NAD + 3-Hydroxy-5-methylhex-4-enoyl-CoA <=> H+ + NADH + 5-Methyl-3-oxo-4-hexenoyl-CoA  (cytosol)
   Genes: scaffold00002_26389_27306

20. 3-hydroxyacyl-CoA dehydrogenase (3-oxooctadecanoyl-CoA), EC 1.1.1.35
   NAD + (S)-3-Hydroxyoctadecanoyl-CoA => H+ + NADH + 3-Oxostearoyl-CoA  (cytosol)
   Genes: scaffold00002_26389_27306

21. 3-Hydroxy-2-methylpropanoate:NAD+ oxidoreductase, EC 1.1.1.35
   NAD + (2R)-3-hydroxy-2-methylpropanoate <=> H+ + NADH + (2S)-2-methyl-3-oxopropanoate  (cytosol)
   Genes: scaffold00002_26389_27306